Gluconeogenesis in Streptomyces oceani

Class: Carbohydrate biosynthesis. Proteins placed by automatic annotation (unreviewed entries).

Member: phosphoenolpyruvate carboxykinase (GTP) (EC 4.1.1.32). Genes: pckG (AN216_05340, A0A1E7KLT9)
  oxaloacetate + GTP = phosphoenolpyruvate + GDP + CO2 [RHEA:10388]
Member: fructose-bisphosphatase (EC 3.1.3.11). Genes: AN216_26075 (A0A1E7JJ73)
  beta-D-fructose 1,6-bisphosphate + H2O = beta-D-fructose 6-phosphate + phosphate [RHEA:11064]
Member: glucose-6-phosphate isomerase (EC 5.3.1.9). Genes: pgi (AN216_18290, A0A1E7JZ19)
  alpha-D-glucose 6-phosphate = beta-D-fructose 6-phosphate [RHEA:11816]
Member: triose-phosphate isomerase (EC 5.3.1.1). Genes: tpiA (AN216_18305, A0A1E7JYV6)
  D-glyceraldehyde 3-phosphate = dihydroxyacetone phosphate [RHEA:18585]
Member: pyruvate carboxylase (EC 6.4.1.1). Genes: AN216_18140 (A0A1E7JYY8)
  hydrogencarbonate + pyruvate + ATP = oxaloacetate + ADP + phosphate + H(+) [RHEA:20844]
